Nitrogen metabolism in Amycolatopsis taiwanensis DSM 45107
Subsystem of EMBL GEMs Amycolatopsis taiwanensis DSM 45107, a genome-scale metabolic model of Amycolatopsis taiwanensis DSM 45107. It holds 7 reactions and 7 genes.
The model file names no subsystems; reactions are grouped by the subsystem or pathway that their identifiers have in BiGG, VMH, KEGG or MetaCyc, so a group may be only a fragment of its pathway.

1. Allantoinase (ALLTN), EC 3.5.2.5
   Allantoin + H2O → Allantoate + H+  (cytosol)
   Genes: WP_027943854.1 or WP_027944480.1 or WP_052372932.1

2. Cyanate aminohydrolase (CYNTAH), EC 4.2.1.104
   Cyanate + 3 H+ + Bicarbonate → 2 CO2 + Ammonium  (cytosol)
   Genes: WP_043840923.1

3. GLYCL 2 (GLYCL_2), EC 2.1.2.10
   CO2 + 5,10-Methylenetetrahydrofolate + NADH + Ammonium → Glycine + NAD+ + 5,6,7,8-Tetrahydrofolate  (cytosol)
   Genes: WP_027947264.1

4. Carboxylic acid dissociation (H2CO3D)
   CO2 + H2O ⇌ Carbonic acid  (cytosol)
   Genes: WP_084143217.1

5. Nitric oxide dioxygenase (NODOx), EC 1.14.12.17
   NADH + 2 Nitric oxide + 2 O2 → H+ + NAD+ + 2 Nitrate  (cytosol)
   Genes: WP_027946874.1

6. Nitric oxide dioxygenase (NODOy), EC 1.14.12.17
   NADPH + 2 Nitric oxide + 2 O2 → H+ + NADP+ + 2 Nitrate  (cytosol)
   Genes: WP_027946874.1

7. Ureidoglycolate hydrolase (UGLYCH), EC 3.5.3.19
   2 H+ + H2O + (-)-Ureidoglycolate → CO2 + Glyoxylate + 2 Ammonium  (cytosol)